# Arginine biosynthesis - Pseudonocardia petroleophila
KEGG pathway ppel00220
Organism: Pseudonocardia petroleophila (Prokaryotes > Bacteria > Actinomycetota > Pseudonocardia)
Projected from a reference pathway through KEGG orthologs, so not all of it need apply to this organism.
Class: Metabolism > Amino acid metabolism

Ornithine biosynthesis, glutamate => ornithine (module M00028, complete in this genome):
(1) L-Glutamate => N-Acetyl-L-glutamate. Acetyl-CoA + L-Glutamate <=> CoA + N-Acetyl-L-glutamate (R00259, EC 2.3.1.1). Catalysed by amino-acid N-acetyltransferase: H6H00_16745; glutamate N-acetyltransferase / amino-acid N-acetyltransferase: argJ (H6H00_25535); N-acetylglutamate synthase: H6H00_03610.
(2) N-Acetyl-L-glutamate => N-Acetyl-L-glutamate 5-phosphate. ATP + N-Acetyl-L-glutamate <=> ADP + N-Acetyl-L-glutamate 5-phosphate (R02649, EC 2.7.2.8). Catalysed by acetylglutamate kinase: argB (H6H00_25530).
(3) N-Acetyl-L-glutamate 5-phosphate => N-Acetyl-L-glutamate 5-semialdehyde. N-Acetyl-L-glutamate 5-semialdehyde + Orthophosphate + NADP+ <=> N-Acetyl-L-glutamate 5-phosphate + NADPH + H+ (R03443, EC 1.2.1.38). Catalysed by N-acetyl-gamma-glutamyl-phosphate reductase: H6H00_25540.
(4) N-Acetyl-L-glutamate 5-semialdehyde => N-Acetylornithine. N-Acetylornithine + 2-Oxoglutarate <=> N-Acetyl-L-glutamate 5-semialdehyde + L-Glutamate (R02283, EC 2.6.1.11). Catalysed by acetylornithine/N-succinyldiaminopimelate aminotransferase: H6H00_25525.
(5) N-Acetylornithine <=> L-Ornithine. N-Acetylornithine + L-Glutamate <=> L-Ornithine + N-Acetyl-L-glutamate (R02282, EC 2.3.1.35). Catalysed by glutamate N-acetyltransferase / amino-acid N-acetyltransferase: argJ.

Arginine biosynthesis, ornithine => arginine (module M00844, complete in this genome):
(1) Carbamoyl phosphate + L-Ornithine => L-Citrulline. Carbamoyl phosphate + L-Ornithine <=> Orthophosphate + L-Citrulline (R01398, EC 2.1.3.3). Catalysed by ornithine carbamoyltransferase: argF (H6H00_25520).
(2) L-Citrulline + L-Aspartate => N-(L-Arginino)succinate. ATP + L-Citrulline + L-Aspartate <=> AMP + Diphosphate + N-(L-Arginino)succinate (R01954, EC 6.3.4.5). Catalysed by argininosuccinate synthase: argG (H6H00_25510).
(3) N-(L-Arginino)succinate => L-Arginine + Fumarate. N-(L-Arginino)succinate <=> Fumarate + L-Arginine (R01086, EC 4.3.2.1). Catalysed by argininosuccinate lyase: argH (H6H00_25505).

Ornithine-ammonia cycle (module M00978, partly present):
(1) Ammonia => L-Glutamine. ATP + L-Glutamate + Ammonia <=> ADP + Orthophosphate + L-Glutamine (R00253, EC 6.3.1.2). Catalysed by glutamine synthetase: glnA (H6H00_27935), glnA (H6H00_30780), H6H00_04400.
(2) L-Glutamine => Carbamoyl phosphate. 2 ATP + L-Glutamine + HCO3- + H2O <=> 2 ADP + Orthophosphate + L-Glutamate + Carbamoyl phosphate (R00575, EC 6.3.5.5). Catalysed by carbamoyl-phosphate synthase large subunit: carB (H6H00_22675); carbamoyl-phosphate synthase small subunit: carA (H6H00_22670).
(3) Carbamoyl phosphate => L-Citrulline. Reaction R01398 (argF), as in step 1 of module M00844.
(4) L-Citrulline => N-(L-Arginino)succinate. Reaction R01954 (argG), as in step 2 of module M00844.
(5) N-(L-Arginino)succinate => L-Arginine. Reaction R01086 (argH), as in step 3 of module M00844.
(6) L-Arginine => CO2 + Ammonia. Reaction R13308. No gene is listed for this step.

Further reactions:
* L-Glutamate <=> Ammonia. L-Glutamate + NAD+ + H2O <=> 2-Oxoglutarate + Ammonia + NADH + H+ (R00243, EC 1.4.1.2, 1.4.1.3). Catalysed by glutamate dehydrogenase (NAD(P)+): H6H00_05565; glutamate dehydrogenase: H6H00_31705.
* Ammonia <=> Carbamoyl phosphate. ATP + Ammonia + HCO3- <=> ADP + Carbamoyl phosphate + H2O (R00150, EC 2.7.2.2). Catalysed by carbamate kinase: H6H00_22275.
* L-Glutamate <=> Ammonia. L-Glutamate + NADP+ + H2O <=> 2-Oxoglutarate + Ammonia + NADPH + H+ (R00248, EC 1.4.1.3). Catalysed by glutamate dehydrogenase (NAD(P)+): H6H00_05565.
* L-Arginine <=> L-Citrulline. L-Arginine + H2O <=> L-Citrulline + Ammonia (R00552, EC 3.5.3.6). Catalysed by arginine deiminase: H6H00_22545.
* L-Arginine <=> L-Citrulline. 2 L-Arginine + 3 Reduced flavodoxin + 4 Oxygen <=> 2 L-Citrulline + 2 Nitric oxide + 3 Oxidized flavodoxin + 4 H2O (R11711, EC 1.14.14.47). Catalysed by nitric-oxide synthase, bacterial: H6H00_09820.
* L-Glutamine => Ammonia. L-Glutamine + H2O <=> L-Glutamate + Ammonia (R00256, EC 3.5.1.2, 6.3.5.5). Catalysed by carbamoyl-phosphate synthase large subunit: carB; carbamoyl-phosphate synthase small subunit: carA; phosphoribosylformylglycinamidine synthase subunit PurQ / glutaminase: purQ (H6H00_06160).
* Urea <=> Urea-1-carboxylate. ATP + Urea + HCO3- <=> ADP + Orthophosphate + Urea-1-carboxylate (R00774, EC 6.3.4.6). Catalysed by urea/guanidine carboxylase: H6H00_29570, H6H00_07140.
* Urea-1-carboxylate => CO2. Urea-1-carboxylate + H2O <=> 2 CO2 + 2 Ammonia (R00005, EC 3.5.1.54). Catalysed by allophanate hydrolase: atzF (H6H00_02865).
* Urea => Ammonia + HCO3-. Urea + 2 H2O <=> HCO3- + 2 Ammonia (R13420, EC 3.5.1.5). Catalysed by urease subunit alpha: H6H00_09215; urease subunit beta: H6H00_09210; urease subunit gamma: H6H00_09205.

Modules complete in this genome:
* Ornithine biosynthesis, glutamate => ornithine (M00028)
* Arginine biosynthesis, ornithine => arginine (M00844)
